Organism: Zoysia pacifica
Source: PlantRegMap
Method: promoter motif matches that lie in conserved elements or pass the FunTFBS conservation filter

Targets with a functional binding site (FunTFBS) (20):
Zpz_sc02161.1.g00080.1.sm.mk, Zpz_sc00304.1.g00400.1.am.mk, Zpz_sc01039.1.g00080.1.sm.mk, Zpz_sc03382.1.g00030.1.am.mk, Zpz_sc04902.1.g00010.1.am.mk, Zpz_sc00015.1.g00970.1.am.mk, Zpz_sc02563.1.g00050.1.sm.mk, Zpz_sc00522.1.g00450.1.sm.mk, Zpz_sc03132.1.g00050.1.sm.mk, Zpz_sc02109.1.g00050.1.sm.mk, Zpz_sc01041.1.g00200.1.am.mk, Zpz_sc03132.1.g00040.1.sm.mkhc, Zpz_sc01041.1.g00190.1.am.mk, Zpz_sc00015.1.g00980.1.am.mkhc, Zpz_sc01681.1.g00040.1.sm.mk, Zpz_sc02161.1.g00090.1.am.mk, Zpz_sc00730.1.g00160.1.am.mk, Zpz_sc03196.1.g00060.1.sm.mk, Zpz_sc01369.1.g00070.1.sm.mkhc, Zpz_sc00730.1.g00170.1.am.mk

Targets with a motif in a conserved element (154):
Zpz_sc00650.1.g00140.1.am.mk Zpz_sc00055.1.g00840.1.sm.mk Zpz_sc02037.1.g00090.1.sm.mk Zpz_sc02434.1.g00020.1.sm.mk Zpz_sc03067.1.g00070.1.sm.mkhc Zpz_sc00310.1.g00250.1.am.mk Zpz_sc01502.1.g00060.1.sm.mk Zpz_sc00390.1.g00100.1.sm.mk Zpz_sc02095.1.g00120.1.sm.mkhc Zpz_sc02795.1.g00010.1.am.mk Zpz_sc01778.1.g00050.1.am.mk Zpz_sc00035.1.g00850.1.sm.mkhc Zpz_sc00123.1.g00170.1.am.mkhc Zpz_sc02996.1.g00010.1.am.mk Zpz_sc00001.1.g00200.1.am.mk Zpz_sc04227.1.g00060.1.am.mk Zpz_sc02882.1.g00080.1.am.mk Zpz_sc00611.1.g00110.1.am.mk Zpz_sc01976.1.g00040.1.sm.mkhc Zpz_sc00007.1.g01690.1.am.mk Zpz_sc00294.1.g00150.1.sm.mkhc Zpz_sc00268.1.g00010.1.sm.mk Zpz_sc00530.1.g00010.1.sm.mkhc Zpz_sc00857.1.g00230.1.am.mk Zpz_sc00046.1.g00240.1.am.mk
Zpz_sc01824.1.g00070.1.sm.mk Zpz_sc01381.1.g00070.1.am.mk Zpz_sc00433.1.g00320.1.am.mk Zpz_sc03416.1.g00030.1.am.mk Zpz_sc01192.1.g00040.1.am.mk Zpz_sc01220.1.g00070.1.am.mk Zpz_sc03434.1.g00050.1.am.mk Zpz_sc01128.1.g00230.1.am.mk Zpz_sc02074.1.g00040.1.sm.mkhc Zpz_sc01207.1.g00130.1.sm.mkhc Zpz_sc01228.1.g00020.1.am.mk Zpz_sc04347.1.g00040.1.sm.mk Zpz_sc00050.1.g00060.1.sm.mkhc Zpz_sc00007.1.g01740.1.am.mk Zpz_sc00007.1.g01730.1.sm.mkhc Zpz_sc00035.1.g00840.1.am.mk Zpz_sc01502.1.g00050.1.am.mkhc Zpz_sc00286.1.g00210.1.sm.mk Zpz_sc01684.1.g00060.1.am.mk Zpz_sc00309.1.g00070.1.sm.mk Zpz_sc00244.1.g00050.1.am.mk Zpz_sc00587.1.g00220.1.am.mk Zpz_sc00486.1.g00210.1.sm.mkhc Zpz_sc03481.1.g00050.1.sm.mk Zpz_sc00105.1.g00040.1.sm.mk
Zpz_sc00003.1.g00560.1.am.mk Zpz_sc00869.1.g00150.1.am.mkhc Zpz_sc02734.1.g00020.1.sm.mk Zpz_sc01248.1.g00260.1.am.mk Zpz_sc02440.1.g00100.1.am.mk Zpz_sc01282.1.g00080.1.sm.mk Zpz_sc01098.1.g00020.1.sm.mk Zpz_sc01128.1.g00240.1.am.mk Zpz_sc00845.1.g00130.1.am.mk Zpz_sc01003.1.g00270.1.sm.mk Zpz_sc01185.1.g00030.1.sm.mk Zpz_sc00752.1.g00050.1.am.mk Zpz_sc03145.1.g00050.1.am.mk Zpz_sc03192.1.g00050.1.sm.mk Zpz_sc00708.1.g00200.1.sm.mk Zpz_sc00030.1.g00540.1.am.mk Zpz_sc03019.1.g00010.1.am.mk Zpz_sc00145.1.g00400.1.am.mk Zpz_sc02517.1.g00060.1.sm.mk Zpz_sc01658.1.g00180.1.sm.mk Zpz_sc00058.1.g00560.1.sm.mk Zpz_sc02434.1.g00010.1.am.mk Zpz_sc00306.1.g00390.1.sm.mkhc Zpz_sc02958.1.g00030.1.sm.mkhc Zpz_sc03375.1.g00030.1.am.mk
Zpz_sc01013.1.g00070.1.sm.mkhc Zpz_sc01089.1.g00100.1.am.mk Zpz_sc02240.1.g00050.1.sm.mkhc Zpz_sc04112.1.g00030.1.am.mk Zpz_sc00322.1.g00220.1.sm.mkhc Zpz_sc01656.1.g00030.1.sm.mk Zpz_sc01309.1.g00070.1.sm.mkhc Zpz_sc01602.1.g00170.1.sm.mk Zpz_sc02144.1.g00210.1.am.mk Zpz_sc01418.1.g00140.1.am.mk Zpz_sc00168.1.g00480.1.am.mk Zpz_sc02074.1.g00020.1.am.mk Zpz_sc00998.1.g00190.1.am.mk Zpz_sc01824.1.g00080.1.sm.mkhc Zpz_sc01042.1.g00310.1.sm.mk Zpz_sc01697.1.g00130.1.am.mk Zpz_sc03259.1.g00070.1.sm.mkhc Zpz_sc00800.1.g00120.1.am.mk Zpz_sc00022.1.g00410.1.am.mk Zpz_sc00857.1.g00240.1.am.mk Zpz_sc01387.1.g00060.1.sm.mkhc Zpz_sc00069.1.g00040.1.am.mkhc Zpz_sc03481.1.g00040.1.sm.mk Zpz_sc00546.1.g00130.1.am.mk Zpz_sc00117.1.g00140.1.am.mk
Zpz_sc04925.1.g00010.1.am.mk Zpz_sc01778.1.g00060.1.am.mk Zpz_sc00188.1.g00370.1.am.mk Zpz_sc02074.1.g00030.1.sm.mk Zpz_sc00261.1.g00550.1.sm.mk Zpz_sc01113.1.g00030.1.am.mk Zpz_sc00598.1.g00240.1.sm.mk Zpz_sc00032.1.g00240.1.am.mk Zpz_sc00461.1.g00120.1.am.mk Zpz_sc00764.1.g00230.1.sm.mk Zpz_sc03975.1.g00030.1.sm.mk Zpz_sc03067.1.g00040.1.am.mk Zpz_sc00001.1.g01910.1.sm.mkhc Zpz_sc01473.1.g00030.1.am.mk Zpz_sc00666.1.g00170.1.am.mk Zpz_sc02955.1.g00030.1.sm.mk Zpz_sc00954.1.g00220.1.sm.mkhc Zpz_sc00358.1.g00030.1.am.mk Zpz_sc01162.1.g00150.1.am.mkhc Zpz_sc01948.1.g00060.1.sm.mkhc Zpz_sc00187.1.g00590.1.am.mk Zpz_sc01115.1.g00160.1.am.mk Zpz_sc03067.1.g00030.1.am.mk Zpz_sc00812.1.g00280.1.am.mk Zpz_sc03345.1.g00020.1.sm.mkhc
Zpz_sc01799.1.g00020.1.am.mk Zpz_sc00157.1.g00040.1.am.mk Zpz_sc00889.1.g00280.1.sm.mk Zpz_sc01292.1.g00200.1.sm.mk Zpz_sc04347.1.g00020.1.sm.mk Zpz_sc04688.1.g00020.1.am.mk Zpz_sc00926.1.g00080.1.es.mkhc Zpz_sc00680.1.g00070.1.sm.mk Zpz_sc00928.1.g00050.1.sm.mk Zpz_sc01131.1.g00180.1.am.mk Zpz_sc00382.1.g00430.1.am.mk Zpz_sc01375.1.g00040.1.sm.mkhc Zpz_sc00154.1.g00200.1.sm.mkhc Zpz_sc02517.1.g00050.1.sm.mk Zpz_sc01432.1.g00030.1.am.mk Zpz_sc01555.1.g00130.1.sm.mk Zpz_sc00224.1.g00070.1.am.mk Zpz_sc01292.1.g00090.1.sm.mk Zpz_sc02117.1.g00180.1.am.mk Zpz_sc01248.1.g00250.1.sm.mk Zpz_sc00586.1.g00070.1.sm.mkhc Zpz_sc02388.1.g00020.1.am.mk Zpz_sc03067.1.g00050.1.sm.mkhc Zpz_sc01890.1.g00100.1.am.mk Zpz_sc00403.1.g00350.1.sm.mk
Zpz_sc01182.1.g00030.1.am.mk Zpz_sc00809.1.g00110.1.am.mk Zpz_sc00636.1.g00060.1.am.mk Zpz_sc03229.1.g00070.1.sm.mkhc

Regulon: Zpz_sc02451.1.g00100.1.sm.mkhc targets
